# Cell cycle organisation > organelle division > plastid division > FtsZ ring placement

Organism: Schrenkiella parvula
Source: MapMan bin assignment (PLAZA 5.0)

Cell cycle organisation > organelle division > plastid division > FtsZ ring placement > assembly factor (MinD) (1):
Sp2g23290

Cell cycle organisation > organelle division > plastid division > FtsZ ring placement > MinD-interacting factor (MCD1) (1):
- Sp1g18530

Cell cycle organisation > organelle division > plastid division > FtsZ ring placement > assembly factor (MinE) (1):
- Sp5g24440

Cell cycle organisation > organelle division > plastid division > FtsZ ring placement > assembly factor (ARC3) (1):
Sp5g30140

Cell cycle organisation > organelle division > plastid division > FtsZ ring placement > assembly regulator (ARC6) (3):
Sp2g06890, SpUn0014_0040, SpUn0090_0020

Cell cycle organisation > organelle division > plastid division > FtsZ ring placement > assembly regulator (PARC6) (1):
Sp3g17250

Identifier: 13.6.1.2
Parent bin: Cell cycle organisation > organelle division > plastid division
Child terms with annotated genes: Cell cycle organisation > organelle division > plastid division > FtsZ ring placement > assembly factor (MinD) (1); Cell cycle organisation > organelle division > plastid division > FtsZ ring placement > MinD-interacting factor (MCD1) (1); Cell cycle organisation > organelle division > plastid division > FtsZ ring placement > assembly factor (MinE) (1); Cell cycle organisation > organelle division > plastid division > FtsZ ring placement > assembly factor (ARC3) (1); Cell cycle organisation > organelle division > plastid division > FtsZ ring placement > assembly regulator (ARC6) (3); Cell cycle organisation > organelle division > plastid division > FtsZ ring placement > assembly regulator (PARC6) (1)
